One subsystem of Path2Models BMID000000141272, a genome-scale metabolic model of Nitrosopumilus maritimus (strain SCM1): 58 reactions and 88 genes.
The model assigns no subsystems; reactions are grouped by the KEGG pathway of their KEGG reaction, so a group may be only a fragment of its pathway. Arrows are two-way because the pipeline did not curate directions.

reaction | equation | compartment | EC | gene rule | PMID
ATP:D-ribose-5-phosphate diphosphotransferase | H(+) + AMP + 5-phosphoribosyl diphosphate <-> ATP + D-ribose 5-phosphate | intracellular | 2.7.6.1 | NMAR_RS09475 or MetaCyc_GI3J_1821_MONOMER | -
D-Ribose 1,5-phosphomutase | alpha-D-ribose 1-phosphate(2-) <-> D-ribose 5-phosphate | intracellular | 5.4.2.2, 5.4.2.7 | glmM | -
ADP-ribose ribophosphohydrolase | H2O + ADP-D-ribose <-> 2 H(+) + AMP + D-ribose 5-phosphate | intracellular | 3.6.1.-, 3.6.1.13, 3.6.1.21, 3.6.1.53 | NMAR_RS09175 | -
5-phosphoribosylamine:diphosphate phospho-alpha-D-ribosyltransferase (glutamate-amidating) | H2O + L-glutamine zwitterion + 5-phosphoribosyl diphosphate <-> diphosphate(3-) + 5-phosphonato-D-ribosylaminium(1-) + L-glutamate | intracellular | 2.4.2.14 | NMAR_RS04175 | -
Xanthosine-5'-phosphate:L-glutamine amido-ligase (AMP-forming) | H2O + 5'-xanthylate(2-) + ATP + L-glutamine zwitterion <-> 2 H(+) + diphosphate(3-) + GMP(3-) + AMP + L-glutamate | intracellular | 6.3.4.1, 6.3.5.2 | NMAR_RS00350 or guaA or MetaCyc_GI3J_1617_MONOMER | -
5'-Phosphoribosylformylglycinamide:L-glutamine amido-ligase (ADP-forming) | H2O + ATP + L-glutamine zwitterion + N(2)-formyl-N(1)-(5-phospho-D-ribosyl)glycinamide(2-) <-> H(+) + 2-(Formamido)-N1-(5-prime-phosphoribosyl)acetamidine + ADP + L-glutamate + phosphate | intracellular | 6.3.5.3 | purS or purQ or purL or MetaCyc_GI3J_803_MONOMER or MetaCyc_GI3J_805_MONOMER or MetaCyc_GI3J_806_MONOMER | -
2-(Formamido)-N1-(5-phosphoribosyl)acetamidine cyclo-ligase (ADP-forming) | H(+) + ATP + 2-(Formamido)-N1-(5-prime-phosphoribosyl)acetamidine <-> H(+) + 5-amino-1-(5-phosphonato-D-ribosyl)imidazol-3-ium + ADP + phosphate | intracellular | 6.3.3.1 | purM or MetaCyc_GI3J_605_MONOMER | -
5-amino-1-(5-phospho-D-ribosyl)imidazole:carbon-dioxide ligase (ADP-forming) | 2 H(+) + 5-carboxylatoamino-1-(5-O-phosphonato-D-ribosyl)imidazole(3-) + ADP + phosphate <-> ATP + 5-amino-1-(5-phosphonato-D-ribosyl)imidazol-3-ium + bicarbonate | intracellular | 6.3.4.18 | NMAR_RS04520 | -
1-(5-phospho-D-ribosyl)-5-amino-4-imidazolecarboxylate carboxy-lyase | 2 H(+) + 5-amino-1-(5-phosphonato-D-ribosyl)imidazole-4-carboxylate <-> CO(2) + 5-amino-1-(5-phosphonato-D-ribosyl)imidazol-3-ium | intracellular | 4.1.1.21 | MetaCyc_GI3J_873_MONOMER or MetaCyc_GI3J_874_MONOMER | -
ATP:carbamate phosphotransferase | 2 H(+) + carbamoyl phosphate(2-) + ADP <-> CO(2) + NH4(+) + ATP | intracellular | 2.7.2.2 | - | -
Adenine aminohydrolase | H(+) + adenine + H2O <-> NH4(+) + hypoxanthine | intracellular | 3.5.4.2 | NMAR_RS08450 or MetaCyc_GI3J_1622_MONOMER | -
IMP:diphosphate phospho-D-ribosyltransferase | hypoxanthine + 5-phosphoribosyl diphosphate <-> diphosphate(3-) + IMP(2-) | intracellular | 2.4.2.8 | - | -
IMP:L-aspartate ligase (GDP-forming) | H(+) + IMP(2-) + L-aspartate(1-) + GTP <-> 2 H(+) + GDP(2-) + N(6)-(1,2-dicarboxylatoethyl)-AMP(4-) + phosphate | intracellular | 6.3.4.4 | NMAR_RS07595 or MetaCyc_GI3J_1455_MONOMER | -
N6-(1,2-dicarboxyethyl)AMP AMP-lyase (fumarate-forming) | AMP + fumarate(2-) <-> N(6)-(1,2-dicarboxylatoethyl)-AMP(4-) | intracellular | 4.3.2.2 | purB or MetaCyc_GI3J_1492_MONOMER | -
2'-Deoxyguanosine 5'-diphosphate:oxidized-thioredoxin 2'-oxidoreductase | thioredoxin + GDP(2-) <-> thioredoxin disulfide + H2O + dGDP | intracellular | 1.17.4.1 | NMAR_RS08705 or MetaCyc_GI3J_1672_MONOMER | -
ATP:dGDP phosphotransferase | H(+) + ATP + dGDP <-> dGTP(3-) + ADP | intracellular | 2.7.4.6 | ndk or MetaCyc_GI3J_234_MONOMER | -
2'-Deoxyguanosine 5'-triphosphate:oxydized-thioredoxin 2'-oxidoreductase | thioredoxin + GTP <-> thioredoxin disulfide + H2O + dGTP(3-) | intracellular | 1.17.4.2 | nrdD | -
Deoxyguanosine 5'-triphosphate:DNA deoxynucleotidyltransferase (DNA-directed) | diphosphate(3-) + DNA <-> dGTP(3-) + DNA | intracellular | 2.7.7.7 | NMAR_RS00010 or NMAR_RS00335 or NMAR_RS05085 or NMAR_RS09580 | -
2'-Deoxyguanosine 5'-triphosphate diphosphohydrolase | H2O + dGTP(3-) <-> H(+) + diphosphate(3-) + dGMP(2-) | intracellular | 3.5.4.25, 3.6.1.-, 3.6.1.19, 3.6.1.23, 3.6.1.55, 3.6.1.56 | rdgB | -
ATP:polynucleotide adenylyltransferase | ATP + A 3'-phosphopolynucleotide <-> diphosphate(3-) + A 3'-phosphopolynucleotide | intracellular | 2.7.7.19, 2.7.7.48, 2.7.7.6 | NMAR_RS01690 or NMAR_RS01840 or NMAR_RS01845 or NMAR_RS01850 or NMAR_RS02290 or NMAR_RS04990 or NMAR_RS05545 or NMAR_RS06635 or spt4 or NMAR_RS07415 or NMAR_RS09395 or NMAR_RS09390 | -
GTP:RNA guanylyltransferase (DNA-directed) | A 3'-phosphopolynucleotide + GTP <-> diphosphate(3-) + A 3'-phosphopolynucleotide | intracellular | 2.7.7.48, 2.7.7.6 | NMAR_RS01690 or NMAR_RS01840 or NMAR_RS01845 or NMAR_RS01850 or NMAR_RS02290 or NMAR_RS04990 or NMAR_RS05545 or NMAR_RS06635 or spt4 or NMAR_RS07415 or NMAR_RS09395 or NMAR_RS09390 | -
Deoxyadenosine 5'-triphosphate:DNA deoxynucleotidyltransferase (DNA-directed) | diphosphate(3-) + DNA <-> dATP + DNA | intracellular | 2.7.7.7 | NMAR_RS00010 or NMAR_RS00335 or NMAR_RS05085 or NMAR_RS09580 | -
2'-Deoxyadenosine 5'-triphosphate:oxydized-thioredoxin 2'-oxidoreductase | thioredoxin + ATP <-> thioredoxin disulfide + H2O + dATP | intracellular | 1.17.4.2 | nrdD | -
ATP:dADP phosphotransferase | ATP + dADP <-> dATP + ADP | intracellular | 2.7.4.6 | ndk or MetaCyc_GI3J_234_MONOMER | -
dATP:pyruvate 2-O-phosphotransferase | pyruvate + dATP <-> H(+) + dADP + phosphoenolpyruvate | intracellular | 2.7.1.40 | ndk | -
2'-Deoxyadenosine 5'-diphosphate:oxidized-thioredoxin 2'-oxidoreductase | thioredoxin + ADP <-> thioredoxin disulfide + H2O + dADP | intracellular | 1.17.4.1 | NMAR_RS08705 | -
ATP:dAMP phosphotransferase | dADP + ADP <-> ATP + dAMP | intracellular | 2.7.4.11, 2.7.4.3 | NMAR_RS02160 | -
ATP:pyruvate 2-O-phosphotransferase | pyruvate + ATP <-> H(+) + ADP + phosphoenolpyruvate | intracellular | 2.7.1.40 | ndk | -
GTP:pyruvate 2-O-phosphotransferase | H(+) + pyruvate + GTP <-> H(+) + GDP(2-) + phosphoenolpyruvate | intracellular | 2.7.1.40 | ndk | -
ATP:GDP phosphotransferase | H(+) + GTP + ADP <-> ATP + GDP(2-) | intracellular | 2.7.4.6, 2.7.4.8 | ndk or MetaCyc_GI3J_234_MONOMER | -
GTP phosphohydrolase | H(+) + H2O + GTP <-> H(+) + GDP(2-) + phosphate | intracellular | 3.6.1.15, 3.6.1.3, 3.6.1.5, 3.6.5.-, 3.6.5.1, 3.6.5.2, 3.6.5.3, 3.6.5.4, 3.6.5.5, 3.6.5.6, 3.6.5.n1 | MetaCyc_GI3J_1295_MONOMER or MetaCyc_GI3J_42_MONOMER | -
dGTP:pyruvate 2-O-phosphotransferase | pyruvate + dGTP(3-) <-> H(+) + dGDP + phosphoenolpyruvate | intracellular | 2.7.1.40 | ndk | -
AMP:diphosphate phospho-D-ribosyltransferase | adenine + 5-phosphoribosyl diphosphate <-> diphosphate(3-) + AMP | intracellular | 2.4.2.7, 2.4.2.8 | NMAR_RS07500 or MetaCyc_GI3J_1435_MONOMER | -
Xanthosine-5'-phosphate:ammonia ligase (AMP-forming) | 2 H(+) + diphosphate(3-) + GMP(3-) + AMP <-> NH4(+) + 5'-xanthylate(2-) + ATP | intracellular | 6.3.4.1, 6.3.5.2 | NMAR_RS00350 or guaA or MetaCyc_GI3J_1617_MONOMER | -
IMP:NAD+ oxidoreductase | H(+) + NADH(2-) + 5'-xanthylate(2-) <-> IMP(2-) + H2O + NAD(+) | intracellular | 1.1.1.205 | guaB | -
Inosine 5'-triphosphate pyrophosphohydrolase | H2O + ITP(3-) <-> H(+) + diphosphate(3-) + IMP(2-) | intracellular | 3.6.1.-, 3.6.1.19, 3.6.1.8 | rdgB | -
ATP:sulfate adenylyltransferase | H(+) + ATP + sulfate <-> diphosphate(3-) + adenosine 5'-phosphosulfate | intracellular | 2.7.7.4 | sat or MetaCyc_GI3J_50_MONOMER or MetaCyc_GI3J_1065_MONOMER | -
ATP:adenylylsulfate 3'-phosphotransferase | H(+) + 3'-phosphoadenosine-5'-phosphosulfate + ADP <-> adenosine 5'-phosphosulfate + ATP | intracellular | 2.7.1.25 | cysC or NMAR_RS00130 or MetaCyc_GI3J_23_MONOMER | -
GTP diphosphohydrolase (diphosphate-forming) | H2O + GTP <-> H(+) + diphosphate(3-) + GMP(3-) | intracellular | 3.5.4.25, 3.6.1.19, 3.6.1.55, 3.6.1.8, 3.6.1.9 | rdgB | -
GMP:diphosphate 5-phospho-alpha-D-ribosyltransferase | guanine + 5-phosphoribosyl diphosphate <-> diphosphate(3-) + GMP(3-) | intracellular | 2.4.2.22, 2.4.2.7, 2.4.2.8 | NMAR_RS07500 | -
XTP pyrophosphohydrolase | H(+) + diphosphate(3-) + 5'-xanthylate(2-) <-> XTP(3-) + H2O | intracellular | 3.6.1.-, 3.6.1.19 | rdgB | -
2'-Deoxyinosine-5'-triphosphate pyrophosphohydrolase | dITP + H2O <-> H(+) + diphosphate(3-) + dIMP | intracellular | 3.6.1.-, 3.6.1.19 | rdgB | -
1-(5'-Phosphoribosyl)-5-amino-4-imidazolecarboxamide:pyrophosphate phosphoribosyltransferase | 5-phosphoribosyl diphosphate + 5-amino-4-imidazolecarboxyamide <-> diphosphate(3-) + 5-amino-1-(5-phospho-D-ribosyl)imidazole-4-carboxamide(2-) | intracellular | 2.4.2.7 | NMAR_RS07500 | -
1-(5'-Phosphoribosyl)-5-amino-4-(N-succinocarboxamide)-imidazole AMP-lyase | (2S)-2-[5-amino-1-(5-O-phosphonato-beta-D-ribosyl)imidazole-4-carboxamido]succinate <-> 5-amino-1-(5-phospho-D-ribosyl)imidazole-4-carboxamide(2-) + fumarate(2-) | intracellular | 4.3.2.2 | purB or MetaCyc_GI3J_1492_MONOMER | -
5-formaminoimidazole-4-carboxamide-1-beta-D-ribofuranosyl 5'-monophosphate synthetase | ATP + 5-amino-1-(5-phospho-D-ribosyl)imidazole-4-carboxamide(2-) + formate <-> 5-formamido-1-(5-phospho-D-ribosyl)imidazole-4-carboxamide(2-) + ADP + phosphate | intracellular | 6.3.4.- | NMAR_RS04120 or NMAR_RS04665 or MetaCyc_GI3J_796_MONOMER or MetaCyc_GI3J_900_MONOMER | -
10-Formyltetrahydrofolate:5'-phosphoribosyl-5-amino-4-imidazolecarboxamide formyltransferase | 10-formyltetrahydrofolate(2-) + 5-amino-1-(5-phospho-D-ribosyl)imidazole-4-carboxamide(2-) <-> 5-formamido-1-(5-phospho-D-ribosyl)imidazole-4-carboxamide(2-) + (6S)-5,6,7,8-tetrahydrofolate | intracellular | 2.1.2.3 | NMAR_RS04120 or NMAR_RS04665 or purN | -
10-Formyltetrahydrofolate:5'-phosphoribosylglycinamide formyltransferase | H(+) + N(2)-formyl-N(1)-(5-phospho-D-ribosyl)glycinamide(2-) + (6S)-5,6,7,8-tetrahydrofolate <-> 10-formyltetrahydrofolate(2-) + N(1)-(5-phospho-D-ribosyl)glycinamide(1-) | intracellular | 2.1.2.2 | purN or MetaCyc_GI3J_1145_MONOMER | -
5-Phospho-D-ribosylamine:glycine ligase (ADP-forming) | H(+) + N(1)-(5-phospho-D-ribosyl)glycinamide(1-) + ADP + phosphate <-> glycine + ATP + 5-phosphonato-D-ribosylaminium(1-) | intracellular | 6.3.4.13 | purD or MetaCyc_GI3J_1150_MONOMER | -
GTP diphosphate-lyase (cyclizing; 3',5'-cyclic-GMP-forming) | diphosphate(3-) + 3',5'-cyclic GMP(1-) <-> GTP | intracellular | 4.6.1.1, 4.6.1.2 | MetaCyc_GI3J_877_MONOMER | -
ATP diphosphate-lyase (cyclizing; 3',5'-cyclic-AMP-forming) | ATP <-> diphosphate(3-) + 3',5'-cyclic AMP(1-) | intracellular | 4.6.1.1 | MetaCyc_GI3J_877_MONOMER | -
1-(5-Phosphoribosyl)-5-amino-4-carboxyimidazole:L-aspartate ligase (ADP-forming) | H(+) + (2S)-2-[5-amino-1-(5-O-phosphonato-beta-D-ribosyl)imidazole-4-carboxamido]succinate + ADP + phosphate <-> ATP + L-aspartate(1-) + 5-amino-1-(5-phosphonato-D-ribosyl)imidazole-4-carboxylate | intracellular | 6.3.2.6 | purC or MetaCyc_GI3J_810_MONOMER | -
5-carboxyamino-1-(5-phospho-D-ribosyl)imidazole carboxymutase | 5-amino-1-(5-phosphonato-D-ribosyl)imidazole-4-carboxylate <-> 5-carboxylatoamino-1-(5-O-phosphonato-D-ribosyl)imidazole(3-) | intracellular | 5.4.99.18 | purE | -
ATP:ADP phosphatransferase | ATP + ADP <-> ATP + ADP | intracellular | 2.4.2.12, 2.7.4.6, 3.6.4.10 | ndk | -
ATP:AMP phosphotransferase | AMP + ATP <-> 2 ADP | intracellular | 2.7.4.3 | NMAR_RS02160 or MetaCyc_GI3J_420_MONOMER | -
ATP:IDP phosphotransferase | H(+) + ATP + IDP <-> ITP(3-) + ADP | intracellular | 2.7.4.6 | ndk | -
ATP:dIDP phosphotransferase | dIDP + ATP <-> dITP + ADP | intracellular | 2.7.4.6 | ndk | -
ATP phosphohydrolase | H2O + ATP <-> H(+) + ADP + phosphate | intracellular | 3.6.3.6 | NMAR_RS05785 or NMAR_RS08565 or NMAR_RS09030 or NMAR_RS09035 or NMAR_RS09040 or NMAR_RS09045 or NMAR_RS09050 or NMAR_RS09055 or NMAR_RS09090 or MetaCyc_GI3J_1085_MONOMER or MetaCyc_GI3J_1557_MONOMER or MetaCyc_GI3J_1570_MONOMER or MetaCyc_GI3J_1688_MONOMER or MetaCyc_GI3J_11_MONOMER or MetaCyc_GI3J_104_MONOMER or MetaCyc_GI3J_1256_MONOMER | -
Adenosine:phosphate alpha-D-ribosyltransferase | adenosine + phosphate <-> adenine + alpha-D-ribose 1-phosphate(2-) | intracellular | 2.4.2.1, 2.4.2.28 | - | -

Subsystem: Purine metabolism